Organism: Zea mays NC358
Source: MaizeGDB_E2P2_NC358 E2P2 pathway table (computationally predicted pathway/genome database)

Reactions in order:
1. an oxidized thioredoxin + NADPH + H+ => a reduced thioredoxin + NADP+ (EC 1.8.1.9)
   enzyme: thioredoxin-disulfide reductase (NADPH), encoded by Zm00037ab004270, Zm00037ab038670, Zm00037ab064770, Zm00037ab078120, Zm00037ab085630, Zm00037ab117520, Zm00037ab132320, Zm00037ab132350, Zm00037ab176630, Zm00037ab203920, Zm00037ab212850, Zm00037ab244980, Zm00037ab250140, Zm00037ab251710, Zm00037ab255470, Zm00037ab262280, Zm00037ab285700, Zm00037ab304420, Zm00037ab333800, Zm00037ab392880, Zm00037ab394690, Zm00037ab427670, Zm00037ab429490, Zm00037ab432420
   follows step 2
2. a reduced thioredoxin + an oxidized electron carrier => an oxidized thioredoxin + a reduced two electron carrier
   no enzyme is linked to this step in the database

Genes (24): Zm00037ab004270, Zm00037ab038670, Zm00037ab064770, Zm00037ab078120, Zm00037ab085630, Zm00037ab117520, Zm00037ab132320, Zm00037ab132350, Zm00037ab176630, Zm00037ab203920, Zm00037ab212850, Zm00037ab244980, Zm00037ab250140, Zm00037ab251710, Zm00037ab255470, Zm00037ab262280, Zm00037ab285700, Zm00037ab304420, Zm00037ab333800, Zm00037ab392880, Zm00037ab394690, Zm00037ab427670, Zm00037ab429490, Zm00037ab432420

The pathway described above is: thioredoxin pathway

Identifier: THIOREDOX-PWY
Pathway class: Reductant Biosynthesis
Evidence in the reference record: experimental

Summary (from the reference record of this pathway):
General background: Thioredoxins are ubiquitous small proteins, i.e. thiol:disulfide oxidoreductases, which contain a reactive disulfide bridge. Therefore reduced thioredoxins have the ability to regulate a vast number of physiological functions by reducing disulfide bridges on target proteins. The so oxidized thiredoxins are then reduced back by thioredoxin reductases; the cyclic process referred to as thioredoxin system [PMID 15012197]. Thioredoxins are found in different cellular components such as cytosol (TRXh), mitochondria and chloroplasts (TRXm, f, x and y). Those thioredoxins are reduced by different electron donor systems; the chloroplastic thioredoxins using ferredoxin and the cytosolic/mitochondrial thioredoxins NADPH as electron source [PMID 15642341]. About the pathway: Two genes (NTRA, NTRB) encoding cytosolic and mitochondrial isoforms of thioredoxin disulfide reductase have been identified and partially characterized in Arabidopsis thaliana [PMID 8308900]. Using knock-out mutants of Arabidopsis the two genes have been shown to both express two splice variants each, encoding for cytosolic and mitochondrial isoforms. The results indicate that NTRA codes mainly for the cytosolic isoform and NTRB represents the major mitochondrial form [PMID 8308900] [PMID 15642341]. Recently a third isoform NTRC has been identified in rice which counterpart in Arabidopsis thaliana appears to be involved in plant protection against oxidative stress [PMID 15292215].
